Organism: Thyridium curvatum. Proteins placed by automatic annotation (unreviewed entries).

Sub-pathway: lanosterol from farnesyl diphosphate
Step 1 of 3: squalene synthase (EC 2.5.1.21). Genes: E0L32_004525 (A0A507BEN4)
  2 (2E,6E)-farnesyl diphosphate + NADPH + H(+) = squalene + 2 diphosphate + NADP(+) [RHEA:32295]
  2 (2E,6E)-farnesyl diphosphate + NADH + H(+) = squalene + 2 diphosphate + NAD(+) [RHEA:32299]
Step 2 of 3: squalene monooxygenase (EC 1.14.14.17). Genes: E0L32_006557 (A0A507B7T1)
  squalene + reduced [NADPH--hemoprotein reductase] + O2 = (S)-2,3-epoxysqualene + oxidized [NADPH--hemoprotein reductase] + H2O + H(+) [RHEA:25282]

Pathway: lanosterol biosynthesis (terpene metabolism) in Thyridium curvatum.
